# Secondary metabolism > terpenoids > carotenoid biosynthesis > carotenes > lycopene beta cyclase (LCY-b)

Organism: Marchantia polymorpha
Source: MapMan bin assignment (PLAZA 5.0)

Genes assigned to this bin (1):
- Mapoly0057s0029

Identifier: 9.1.6.1.6
Parent bin: Secondary metabolism > terpenoids > carotenoid biosynthesis > carotenes
